# beta-Alanine metabolism - Temperatibacter marinus
KEGG pathway tmk00410
Organism: Temperatibacter marinus (Prokaryotes > Bacteria > Alphaproteobacteria > Temperatibacter)
Genes are placed on KEGG's reference pathway by orthology. The organism may not use every step.
Class: Metabolism > Metabolism of other amino acids

## Reactions
  Propanoyl-CoA <=> Propenoyl-CoA. Electron-transferring flavoprotein + Propanoyl-CoA <=> Reduced electron-transferring flavoprotein + Propenoyl-CoA (R04432, EC 1.3.8.1). Catalysed by butyryl-CoA dehydrogenase: QGN29_12190.
  Propenoyl-CoA <=> 3-Hydroxypropionyl-CoA. 3-Hydroxypropionyl-CoA <=> Propenoyl-CoA + H2O (R03045, EC 4.2.1.17). Catalysed by enoyl-CoA hydratase: QGN29_05360; 3-hydroxyacyl-CoA dehydrogenase / enoyl-CoA hydratase / 3-hydroxybutyryl-CoA epimerase: QGN29_06100.
  3-Oxopropanoate => Acetyl-CoA. 3-Oxopropanoate + CoA + NAD+ <=> Acetyl-CoA + CO2 + NADH + H+ (R00705, EC 1.2.1.18, 1.2.1.27). Catalysed by malonate-semialdehyde dehydrogenase (acetylating) / methylmalonate-semialdehyde dehydrogenase: QGN29_08000.
  3-Oxopropanoate => Acetyl-CoA. 3-Oxopropanoate + CoA + NADP+ <=> Acetyl-CoA + CO2 + NADPH + H+ (R00706, EC 1.2.1.18). Catalysed by malonate-semialdehyde dehydrogenase (acetylating) / methylmalonate-semialdehyde dehydrogenase: QGN29_08000.
  3-Oxopropanoate <=> beta-Alanine. L-Alanine + 3-Oxopropanoate <=> Pyruvate + beta-Alanine (R00907, EC 2.6.1.18). Catalysed by beta-alanine--pyruvate transaminase: QGN29_07130.
  beta-Alanine <=> 3-Oxopropanoate. beta-Alanine + 2-Oxoglutarate <=> 3-Oxopropanoate + L-Glutamate (R00908, EC 2.6.1.19). Catalysed by 4-aminobutyrate aminotransferase / (S)-3-amino-2-methylpropionate transaminase / 5-aminovalerate transaminase: gabT (QGN29_01165).
  beta-Alanine => Pantothenate. ATP + (R)-Pantoate + beta-Alanine <=> AMP + Diphosphate + Pantothenate (R02473, EC 6.3.2.1). Catalysed by pantoate--beta-alanine ligase: panC (QGN29_13515).
  L-Aspartate => beta-Alanine. L-Aspartate <=> beta-Alanine + CO2 (R00489, EC 4.1.1.11). Catalysed by aspartate 1-decarboxylase: QGN29_09005.
  3-Aminopropanal => beta-Alanine. 3-Aminopropanal + NAD+ + H2O <=> beta-Alanine + NADH + H+ (R00904, EC 1.2.1.3). Catalysed by aldehyde dehydrogenase (NAD+): QGN29_03480.
  4-Aminobutyraldehyde => 4-Aminobutanoate. 4-Aminobutyraldehyde + NAD+ + H2O <=> 4-Aminobutanoate + NADH + H+ (R02549, EC 1.2.1.3). Catalysed by aldehyde dehydrogenase (NAD+): QGN29_03480.
